# Lysine biosynthesis - Streptomyces antimycoticus
KEGG pathway sant00300
Organism: Streptomyces antimycoticus (Prokaryotes > Bacteria > Actinomycetota > Streptomyces)
Genes are placed on KEGG's reference pathway by orthology. The organism may not use every step.
Only part of this genome's gene assignments is listed here.
Class: Metabolism > Amino acid metabolism

[Lysine biosynthesis, succinyl-DAP pathway, aspartate => lysine (module M00016, complete in this genome)]
1. L-Aspartate => 4-Phospho-L-aspartate. ATP + L-Aspartate <=> ADP + 4-Phospho-L-aspartate (R00480, EC 2.7.2.4). Catalysed by aspartate kinase: QR300_22925.
2. 4-Phospho-L-aspartate => L-Aspartate 4-semialdehyde. L-Aspartate 4-semialdehyde + Orthophosphate + NADP+ <=> 4-Phospho-L-aspartate + NADPH + H+ (R02291, EC 1.2.1.11). Catalysed by aspartate-semialdehyde dehydrogenase: QR300_22930, QR300_28180.
3. L-Aspartate 4-semialdehyde => (2S,4S)-4-Hydroxy-2,3,4,5-tetrahydrodipicolinate. L-Aspartate 4-semialdehyde + Pyruvate <=> (2S,4S)-4-Hydroxy-2,3,4,5-tetrahydrodipicolinate + H2O (R10147, EC 4.3.3.7). Catalysed by 4-hydroxy-tetrahydrodipicolinate synthase: dapA (QR300_03255), QR300_09640, dapA (QR300_13050), QR300_32435, QR300_40620.
4. (2S,4S)-4-Hydroxy-2,3,4,5-tetrahydrodipicolinate => 2,3,4,5-Tetrahydrodipicolinate. 2,3,4,5-Tetrahydrodipicolinate + NAD+ + H2O <=> (2S,4S)-4-Hydroxy-2,3,4,5-tetrahydrodipicolinate + NADH + H+ (R04198, EC 1.17.1.8). Catalysed by 4-hydroxy-tetrahydrodipicolinate reductase: dapB (QR300_13075). Alternatively: 2,3,4,5-Tetrahydrodipicolinate + NADP+ + H2O <=> (2S,4S)-4-Hydroxy-2,3,4,5-tetrahydrodipicolinate + NADPH + H+ (R04199, EC 1.17.1.8). Catalysed by 4-hydroxy-tetrahydrodipicolinate reductase: dapB.
5. 2,3,4,5-Tetrahydrodipicolinate => N-Succinyl-2-L-amino-6-oxoheptanedioate. Succinyl-CoA + 2,3,4,5-Tetrahydrodipicolinate + H2O <=> CoA + N-Succinyl-2-L-amino-6-oxoheptanedioate (R04365, EC 2.3.1.117). Catalysed by 2,3,4,5-tetrahydropyridine-2,6-dicarboxylate N-succinyltransferase: dapD (QR300_32335).
6. N-Succinyl-2-L-amino-6-oxoheptanedioate <=> N-Succinyl-LL-2,6-diaminoheptanedioate. N-Succinyl-LL-2,6-diaminoheptanedioate + 2-Oxoglutarate <=> N-Succinyl-2-L-amino-6-oxoheptanedioate + L-Glutamate (R04475, EC 2.6.1.17). Catalysed by acetylornithine/N-succinyldiaminopimelate aminotransferase: QR300_09130; N-succinyldiaminopimelate aminotransferase: QR300_20850.
7. N-Succinyl-LL-2,6-diaminoheptanedioate => LL-2,6-Diaminoheptanedioate. N-Succinyl-LL-2,6-diaminoheptanedioate + H2O <=> Succinate + LL-2,6-Diaminoheptanedioate (R02734, EC 3.5.1.18). Catalysed by succinyl-diaminopimelate desuccinylase: QR300_01475, dapE (QR300_16200).
8. LL-2,6-Diaminoheptanedioate <=> meso-2,6-Diaminoheptanedioate (R02735, EC 5.1.1.7). Catalysed by diaminopimelate epimerase: dapF (QR300_12820).
9. meso-2,6-Diaminoheptanedioate => L-Lysine. meso-2,6-Diaminoheptanedioate <=> L-Lysine + CO2 (R00451, EC 4.1.1.20). Catalysed by diaminopimelate decarboxylase: QR300_10030, lysA (QR300_14995), QR300_25655, QR300_33345, QR300_34645.

[Further reactions]
2-Oxoadipate <=> L-2-Aminoadipate. L-2-Aminoadipate + 2-Oxoglutarate <=> 2-Oxoadipate + L-Glutamate (R01939, EC 2.6.1.39). Catalysed by 2-aminoadipate transaminase: QR300_38960.
meso-2,6-Diaminoheptanedioate => UDP-N-acetylmuramoyl-L-alanyl-gamma-D-glutamyl-meso-2,6-diaminopimelate. ATP + UDP-N-acetylmuramoyl-L-alanyl-D-glutamate + meso-2,6-Diaminoheptanedioate <=> ADP + Orthophosphate + UDP-N-acetylmuramoyl-L-alanyl-gamma-D-glutamyl-meso-2,6-diaminopimelate (R02788, EC 6.3.2.13). Catalysed by UDP-N-acetylmuramoyl-L-alanyl-D-glutamate--2,6-diaminopimelate ligase: QR300_31465.
UDP-N-acetylmuramoyl-L-alanyl-gamma-D-glutamyl-meso-2,6-diaminopimelate => UDP-N-acetylmuramoyl-L-alanyl-D-glutamyl-6-carboxy-L-lysyl-D-alanyl-D-alanine. ATP + UDP-N-acetylmuramoyl-L-alanyl-gamma-D-glutamyl-meso-2,6-diaminopimelate + D-Alanyl-D-alanine <=> ADP + Orthophosphate + UDP-N-acetylmuramoyl-L-alanyl-D-glutamyl-6-carboxy-L-lysyl-D-alanyl-D-alanine (R04617, EC 6.3.2.10). Catalysed by UDP-N-acetylmuramoyl-tripeptide--D-alanyl-D-alanine ligase: murF (QR300_31470).
L-Homoserine <=> L-Aspartate 4-semialdehyde. L-Homoserine + NAD+ <=> L-Aspartate 4-semialdehyde + NADH + H+ (R01773, EC 1.1.1.3). Catalysed by homoserine dehydrogenase: QR300_14990.
L-Homoserine <=> L-Aspartate 4-semialdehyde. L-Homoserine + NADP+ <=> L-Aspartate 4-semialdehyde + NADPH + H+ (R01775, EC 1.1.1.3). Catalysed by homoserine dehydrogenase: QR300_14990.

[Modules complete in this genome]
Lysine biosynthesis, succinyl-DAP pathway, aspartate => lysine (M00016)
